TRNA-queuosine biosynthesis in Roseivirga spongicola

Class: tRNA modification. Proteins placed by automatic annotation (unreviewed entries).

Member: tRNA-guanosine(34) preQ1 transglycosylase (EC 2.4.2.29). Genes: tgt (AWW68_12160, A0A150X404)
  7-aminomethyl-7-carbaguanine + guanosine(34) in tRNA = 7-aminomethyl-7-carbaguanosine(34) in tRNA + guanine [RHEA:24104]
Member: S-adenosylmethionine:tRNA ribosyltransferase-isomerase (EC 2.4.99.17). Genes: queA (AWW68_15615, A0A150X5X1), queA (AWW68_06970, A0A150XBP6)
  7-aminomethyl-7-carbaguanosine(34) in tRNA + S-adenosyl-L-methionine = epoxyqueuosine(34) in tRNA + adenine + L-methionine + 2 H(+) [RHEA:32155]
Member: epoxyqueuosine reductase (EC 1.17.99.6). Genes: queG (AWW68_05970, A0A150XHW1)
  epoxyqueuosine(34) in tRNA + AH2 = queuosine(34) in tRNA + A + H2O [RHEA:32159]
